# Carbon fixation pathways in prokaryotes - Mycolicibacterium holsaticum
KEGG pathway mhol00720
Organism: Mycolicibacterium holsaticum (Prokaryotes > Bacteria > Actinomycetota > Mycolicibacterium)
Genes are placed on KEGG's reference pathway by orthology. The organism may not use every step.
Only part of this genome's gene assignments is listed here.
Class: Metabolism > Energy metabolism

[Reactions]
  Acetyl-CoA => Malonyl-CoA. ATP + Acetyl-CoA + HCO3- <=> ADP + Orthophosphate + Malonyl-CoA (R00742, EC 6.4.1.2). Catalysed by acetyl-CoA carboxylase biotin carboxyl carrier protein: K3U96_19140.
  3-Hydroxypropionyl-CoA => Propenoyl-CoA. 3-Hydroxypropionyl-CoA <=> Propenoyl-CoA + H2O (R03045, EC 4.2.1.116). Catalysed by 3-hydroxypropionyl-coenzyme A dehydratase: K3U96_21285.
  (S)-Methylmalonyl-CoA => (R)-Methylmalonyl-CoA. (R)-Methylmalonyl-CoA <=> (S)-Methylmalonyl-CoA (R02765, EC 5.1.99.1). Catalysed by methylmalonyl-CoA/ethylmalonyl-CoA epimerase: mce (K3U96_07625).
  (R)-Methylmalonyl-CoA <=> Succinyl-CoA (R00833, EC 5.4.99.2). Catalysed by methylmalonyl-CoA mutase: scpA (K3U96_14040), mutA (K3U96_14045); methylmalonyl-CoA mutase, C-terminal domain: K3U96_07900.
  Succinate <=> Fumarate. Quinone + Succinate <=> Hydroquinone + Fumarate (R02164, EC 1.3.5.1). Catalysed by succinate dehydrogenase flavoprotein subunit: sdhA (K3U96_19970); succinate dehydrogenase iron-sulfur subunit: K3U96_25100; succinate dehydrogenase cytochrome b subunit: sdhC (K3U96_19960); succinate dehydrogenase membrane anchor subunit: K3U96_19965.
  Acetoacetyl-CoA => Acetyl-CoA. 2 Acetyl-CoA <=> CoA + Acetoacetyl-CoA (R00238, EC 2.3.1.9). Catalysed by acetyl-CoA C-acetyltransferase: K3U96_00365, K3U96_03180, K3U96_03250, K3U96_03385, K3U96_04225, K3U96_04925, K3U96_05790, K3U96_07630, K3U96_07950, K3U96_08620, K3U96_08705, K3U96_12595, K3U96_17850, K3U96_17920, K3U96_17980, K3U96_25290, K3U96_26285.
  Acetyl-CoA => Pyruvate. 2 Reduced ferredoxin + Acetyl-CoA + CO2 + 2 H+ <=> 2 Oxidized ferredoxin + Pyruvate + CoA (R01196, EC 1.2.7.11). Catalysed by 2-oxoglutarate/2-oxoacid ferredoxin oxidoreductase subunit alpha: K3U96_09320; 2-oxoglutarate/2-oxoacid ferredoxin oxidoreductase subunit beta: K3U96_09325.
  Pyruvate => Phosphoenolpyruvate. ATP + Pyruvate + H2O <=> AMP + Phosphoenolpyruvate + Orthophosphate (R00199, EC 2.7.9.2). Catalysed by pyruvate, water dikinase: ppsA (K3U96_14575).
  Phosphoenolpyruvate => Oxaloacetate. Orthophosphate + Oxaloacetate <=> H2O + Phosphoenolpyruvate + CO2 (R00345, EC 4.1.1.31). Catalysed by phosphoenolpyruvate carboxylase: ppc (K3U96_14300).
  Succinate => Succinyl-CoA. ATP + Succinate + CoA <=> ADP + Orthophosphate + Succinyl-CoA (R00405, EC 6.2.1.5). Catalysed by succinyl-CoA synthetase alpha subunit: sucD (K3U96_04920); succinyl-CoA synthetase beta subunit: sucC (K3U96_04915).
  Succinyl-CoA => 2-Oxoglutarate. 2 Reduced ferredoxin + Succinyl-CoA + CO2 + 2 H+ <=> 2 Oxidized ferredoxin + 2-Oxoglutarate + CoA (R01197, EC 1.2.7.11, 1.2.7.3). Catalysed by 2-oxoglutarate/2-oxoacid ferredoxin oxidoreductase subunit alpha: K3U96_09320; 2-oxoglutarate/2-oxoacid ferredoxin oxidoreductase subunit beta: K3U96_09325.
  Acetyl-CoA <=> Acetyl phosphate. Acetyl-CoA + Orthophosphate <=> CoA + Acetyl phosphate (R00230, EC 2.3.1.8). Catalysed by phosphate acetyltransferase: pta (K3U96_23705).
  Acetate => Acetyl-CoA. ATP + Acetate + CoA <=> AMP + Diphosphate + Acetyl-CoA (R00235, EC 6.2.1.1). Catalysed by acetyl-CoA synthetase: acs (K3U96_02600).

[Modules complete in this genome]
  Phosphate acetyltransferase-acetate kinase pathway, acetyl-CoA => acetate (M00579)
